Protein modification > phosphorylation > protein aspartate phosphatase superfamily > FCP phosphatase families > subcluster B phosphatase
Asparagus officinalis, MapMan bin assignment (PLAZA 5.0)

Identifier: 18.4.26.1.1
Parent bin: Protein modification > phosphorylation > protein aspartate phosphatase superfamily > FCP phosphatase families

Genes assigned to this bin (3):
- evm.TU.AsparagusV1_01.3099.V1.1
- evm.TU.AsparagusV1_04.1457.V1.1
- evm.TU.AsparagusV1_10.487.V1.1
